Sphingomonas flavalba GMDOX-510

Carbohydrate-active enzymes of this genome, by CAZy family (locus or protein name [GenBank protein]).
Taxonomy ID: 2559804
Lineage: cellular organisms; Bacteria; Pseudomonadati; Pseudomonadota; Alphaproteobacteria; Sphingomonadales; Sphingomonadaceae; Sphingomonas
Glycoside Hydrolases (GH) in 17 proteins; GlycosylTransferases (GT) in 27 proteins; Polysaccharide Lyases (PL) in 1 proteins; Carbohydrate Esterases (CE) in 1 proteins; Carbohydrate-Binding Modules (CBM) in 2 proteins

GH3 (1): ACMT1E_04675 (NagZ) [XOE28303.1]
GH15 (1): ACMT1E_03345 [XOE28047.1]
GH18+CE4+GT2 (1): ACMT1E_00105 [XOE27430.1]
GH19 (1): ACMT1E_04280 [XOE28226.1]
GH23 (5): ACMT1E_09465 [XOE26326.1]; ACMT1E_06210 [XOE28582.1]; ACMT1E_09895 [XOE26400.1]; ACMT1E_06080 [XOE28558.1]; ACMT1E_11595 [XOE26717.1]
GH43+CBM91 (1): ACMT1E_01895 [XOE27770.1]
GH57 (1): ACMT1E_15400 (fragment) [XOE27408.1]
GH68 (1): ACMT1E_02780 [XOE27938.1]
GH102 (1): ACMT1E_07945 [XOE26050.1]
GH103 (1): ACMT1E_06630 [XOE28657.1]
GH108 (1): ACMT1E_02390 [XOE27863.1]
GH130 (1): ACMT1E_04775 [XOE28322.1]
GH171 (1): ACMT1E_07840 [XOE26029.1]
GT1 (1): ACMT1E_02695 (WelK) [XOE27921.1]
GT2 (5): ACMT1E_05095 [XOE28382.1]; ACMT1E_06605 [XOE28907.1]; ACMT1E_14760 [XOE27293.1]; ACMT1E_05900 [XOE28530.1]; ACMT1E_02675 [XOE27917.1]
GT4 (10): ACMT1E_01680 [XOE27729.1]; ACMT1E_02140 [XOE27816.1]; ACMT1E_02135 [XOE27815.1]; ACMT1E_02680 [XOE27918.1]; ACMT1E_07475 [XOE28809.1]; ACMT1E_07520 (fragment) [XOE28818.1]; ACMT1E_02145 [XOE27817.1]; ACMT1E_02420 (fragment) [XOE27867.1]; ACMT1E_02010 (fragment) [XOE27791.1]; ACMT1E_04770 [XOE28321.1]
GT20 (1): ACMT1E_03350 [XOE28048.1]
GT28 (1): ACMT1E_01790 (MurG) (fragment) [XOE27750.1]
GT39 (1): ACMT1E_05100 [XOE28383.1]
GT51 (4): ACMT1E_14390 [XOE27224.1]; ACMT1E_11470 (MtgA) [XOE26693.1]; ACMT1E_07495 [XOE28813.1]; ACMT1E_04205 [XOE28211.1]
GT119 (2): ACMT1E_13540 (RodA) [XOE27069.1]; ACMT1E_01785 [XOE27749.1]
GTnc (1): ACMT1E_12750 [XOE26927.1]
PL1 (1): ACMT1E_01910 [XOE27773.1]
CBM50+CBM50 (1): ACMT1E_10485 [XOE26512.1]